Organism: Thalassospira alkalitolerans. Proteins placed by automatic annotation (unreviewed entries).

Sub-pathway: sulfite from sulfate
Step 1 of 3: sulfate adenylyltransferase (EC 2.7.7.4). Genes: cysD (TALK_17005, A0A1Y2L8W1)
  sulfate + ATP + H(+) = adenosine 5'-phosphosulfate + diphosphate [RHEA:18133]
Step 1 of 3: sulfate adenylyltransferase (EC 2.7.7.4); adenylyl-sulfate kinase (EC 2.7.1.25). Genes: cysC (TALK_17000, A0A1Y2L821)
  sulfate + ATP + H(+) = adenosine 5'-phosphosulfate + diphosphate [RHEA:18133]
  adenosine 5'-phosphosulfate + ATP = 3'-phosphoadenylyl sulfate + ADP + H(+) [RHEA:24152]

Pathway: hydrogen sulfide biosynthesis (sulfur metabolism) in Thalassospira alkalitolerans.
